16S rRNA modification in Leifsonia xyli sub cynodontis DSM 46306

Genome GCF_000470775.1 (Actinomycetota); 11 of 16 orthologous groups present.

- RsmA, 16S rRNA A1518 and A1519 N6-dimethyltransferase RsmA/KsgA/DIM1 (COG0030; EC 2.1.1.182): O159_RS03270 (WP_021754332.1, 280 aa)
- RsmB, 16S rRNA C967 or C1407 C5-methylase, RsmB/RsmF family (COG0144; EC 2.1.1.176): O159_RS05500 (WP_043994062.1, 465 aa)
- RsmC, 16S rRNA G1207 or 23S rRNA G1835 methylase RsmC/RlmG (COG2813; EC 2.1.1.172;EC 2.1.1.174): O159_RS15120 (WP_043993773.1, 375 aa)
- RsmD, 16S rRNA G966 N2-methylase RsmD (COG0742; EC 2.1.1.171): O159_RS04485 (WP_021754565.1, 190 aa)
- RsmE, 16S rRNA U1498 N3-methylase RsmE (COG1385; EC 2.1.1.193): O159_RS06430 (WP_021754942.1, 241 aa)
- RsmG, 16S rRNA G527 N7-methylase RsmG (COG0357; EC 2.1.1.170): O159_RS12910 (WP_043993823.1, 209 aa)
- RmsH, 16S rRNA C1402 N4-methylase RsmH (COG0275; EC 2.1.1.199): O159_RS07450 (WP_021755149.1, 325 aa)
- RsmI, 16S rRNA C1402 (ribose-2'-O) methylase RsmI (COG0313; EC 2.1.1.198): O159_RS03350 (WP_021754347.1, 272 aa)
- RimM, 16S rRNA maturation factor RimM (COG0806): O159_RS04605 (WP_021754582.1, 212 aa)
- RsuA, 16S rRNA U516 or 23S rRNA U2605 pseudouridylate synthase RsuA (COG1187; EC 5.4.99.19): O159_RS09600 (WP_021755607.1, 249 aa)
- YbeY, 16S rRNA maturation RNase YbeY (COG0319): O159_RS06415 (WP_021754939.1, 153 aa)
Not found in this genome: IMP4 (COG2136), Nop10 (COG2260), Tsr3 (COG2042), GAR1 (COG3277), RlmE (COG0293)
